Heme synthesis in Nigerium massiliense SIT5
Subsystem of AGORA2 Nigerium massiliense SIT5, a genome-scale metabolic model of Nigerium massiliense SIT5, version 2.01. It holds 9 reactions and 7 genes.
Reactions are grouped by the subsystem they have in other AGORA2 strains.

1. glutamate-1-semialdehyde aminotransferase, EC 5.4.3.8
   L-Glutamate 1-semialdehyde ⇌ 5-Amino-4-oxopentanoate  (cytoplasm)
   Genes: BN1187_RS12200

2. Porphobilinogen Synthase, EC 4.2.1.24
   2 5-Amino-4-oxopentanoate → 2 H2O + H+ + Porphobilinogen  (cytoplasm)
   Genes: BN1187_RS12195

3. Hydroxymethylbilane Synthase, EC 2.5.1.61, 4.3.1.8
   H2O + 4 Porphobilinogen → Hydroxymethylbilane + 4 Ammonium  (cytoplasm)

4. Uroporphyrinogen-Iii Synthase, EC 4.2.1.75
   Hydroxymethylbilane → H2O + Uroporphyrinogen III  (cytoplasm)

5. Uroporphyrinogen Decarboxylase (Uroporphyrinogen Iii), EC 4.1.1.37
   4 H+ + Uroporphyrinogen III → 4 CO2 + Coproporphyrinogen III  (cytoplasm)
   Genes: BN1187_RS12180

6. Coproporphyrinogen Oxidase (O2 Required), EC 1.3.3.3
   Coproporphyrinogen III + 2 H+ + O2 → 2 CO2 + 2 H2O + Protoporphyrinogen IX  (cytoplasm)
   Genes: BN1187_RS09620

7. protoporphyrin hydrolase, EC 1.3.3.4
   3 O2 + 2 Protoporphyrinogen IX → 6 H2O + 2 Protoporphyrin  (cytoplasm)
   Genes: BN1187_RS02890 or BN1187_RS12185

8. Heme O synthase, EC 2.5.1.-
   Farnesyl diphosphate + H2O + Protoheme → Heme O + Diphosphate  (cytoplasm)
   Genes: BN1187_RS10880

9. uroporphyrinogen decarboxylase (uroporphyrinogen I), EC 4.1.1.37
   UroporphyrinogenI + 4 H+ → 4 CO2 + Coproporphyrinogen I  (cytoplasm)
   Genes: BN1187_RS12180

Genes: BN1187_RS09620, BN1187_RS12200, BN1187_RS10880, BN1187_RS12195, BN1187_RS02890, BN1187_RS12185, BN1187_RS12180